Pathway: Fatty acid degradation - Parasphingopyxis algicola
KEGG pathway palg00071
Organism: Parasphingopyxis algicola (Prokaryotes > Bacteria > Alphaproteobacteria > Parasphingopyxis)
Projected from a reference pathway through KEGG orthologs, so not all of it need apply to this organism.
Class: Metabolism > Lipid metabolism

[beta-Oxidation (module M00087, complete in this genome)]
1. Palmitoyl-CoA => trans-Hexadec-2-enoyl-CoA. Palmitoyl-CoA + FAD <=> trans-Hexadec-2-enoyl-CoA + FADH2 (R01279, EC 1.3.8.7). Catalysed by acyl-CoA dehydrogenase: HFP57_01330, HFP57_07835, HFP57_10315, HFP57_10405, HFP57_10630, HFP57_17395.
2. trans-Hexadec-2-enoyl-CoA <=> (S)-3-Hydroxyhexadecanoyl-CoA. (S)-3-Hydroxyhexadecanoyl-CoA <=> trans-Hexadec-2-enoyl-CoA + H2O (R04738, EC 4.2.1.17). Catalysed by enoyl-CoA hydratase: HFP57_05730.
3. (S)-3-Hydroxyhexadecanoyl-CoA <=> 3-Oxopalmitoyl-CoA. (S)-3-Hydroxyhexadecanoyl-CoA + NAD+ <=> 3-Oxopalmitoyl-CoA + NADH + H+ (R04737, EC 1.1.1.35). Catalysed by 3-hydroxyacyl-CoA dehydrogenase: HFP57_14650.
4. 3-Oxopalmitoyl-CoA <=> Tetradecanoyl-CoA + Acetyl-CoA. Tetradecanoyl-CoA + Acetyl-CoA <=> CoA + 3-Oxopalmitoyl-CoA (R03991, EC 2.3.1.16). Catalysed by acetyl-CoA acyltransferase: HFP57_00840, HFP57_10635, HFP57_17700.
5. Tetradecanoyl-CoA => trans-Tetradec-2-enoyl-CoA. Tetradecanoyl-CoA + FAD <=> trans-Tetradec-2-enoyl-CoA + FADH2 (R03990, EC 1.3.8.7). Catalysed by acyl-CoA dehydrogenase: HFP57_01330, HFP57_07835, HFP57_10315, HFP57_10405, HFP57_10630, HFP57_17395.
6. trans-Tetradec-2-enoyl-CoA <=> (S)-3-Hydroxytetradecanoyl-CoA. (S)-3-Hydroxytetradecanoyl-CoA <=> trans-Tetradec-2-enoyl-CoA + H2O (R04740, EC 4.2.1.17). Catalysed by enoyl-CoA hydratase: HFP57_05730.
7. (S)-3-Hydroxytetradecanoyl-CoA <=> 3-Oxotetradecanoyl-CoA. (S)-3-Hydroxytetradecanoyl-CoA + NAD+ <=> 3-Oxotetradecanoyl-CoA + NADH (R04739, EC 1.1.1.35). Catalysed by 3-hydroxyacyl-CoA dehydrogenase: HFP57_14650.
8. 3-Oxotetradecanoyl-CoA <=> Lauroyl-CoA + Acetyl-CoA. Lauroyl-CoA + Acetyl-CoA <=> CoA + 3-Oxotetradecanoyl-CoA (R03858, EC 2.3.1.16). Catalysed by acetyl-CoA acyltransferase: HFP57_00840, HFP57_10635, HFP57_17700.
9. Lauroyl-CoA => 2-trans-Dodecenoyl-CoA. Lauroyl-CoA + FAD <=> 2-trans-Dodecenoyl-CoA + FADH2 (R03857, EC 1.3.8.7). Catalysed by acyl-CoA dehydrogenase: HFP57_01330, HFP57_07835, HFP57_10315, HFP57_10405, HFP57_10630, HFP57_17395.
10. 2-trans-Dodecenoyl-CoA <=> (S)-3-Hydroxydodecanoyl-CoA. (S)-3-Hydroxydodecanoyl-CoA <=> 2-trans-Dodecenoyl-CoA + H2O (R04170, EC 4.2.1.17). Catalysed by enoyl-CoA hydratase: HFP57_05730.
11. (S)-3-Hydroxydodecanoyl-CoA <=> 3-Oxododecanoyl-CoA. (S)-3-Hydroxydodecanoyl-CoA + NAD+ <=> 3-Oxododecanoyl-CoA + NADH + H+ (R04741, EC 1.1.1.35). Catalysed by 3-hydroxyacyl-CoA dehydrogenase: HFP57_14650.
12. 3-Oxododecanoyl-CoA <=> Decanoyl-CoA + Acetyl-CoA. Decanoyl-CoA + Acetyl-CoA <=> CoA + 3-Oxododecanoyl-CoA (R04742, EC 2.3.1.16). Catalysed by acetyl-CoA acyltransferase: HFP57_00840, HFP57_10635, HFP57_17700.
13. Decanoyl-CoA => trans-Dec-2-enoyl-CoA. Decanoyl-CoA + FAD <=> trans-Dec-2-enoyl-CoA + FADH2 (R04754, EC 1.3.8.7). Catalysed by acyl-CoA dehydrogenase: HFP57_01330, HFP57_07835, HFP57_10315, HFP57_10405, HFP57_10630, HFP57_17395.
14. trans-Dec-2-enoyl-CoA <=> (S)-Hydroxydecanoyl-CoA. (S)-Hydroxydecanoyl-CoA <=> trans-Dec-2-enoyl-CoA + H2O (R04744, EC 4.2.1.17). Catalysed by enoyl-CoA hydratase: HFP57_05730.
15. (S)-Hydroxydecanoyl-CoA <=> 3-Oxodecanoyl-CoA. (S)-Hydroxydecanoyl-CoA + NAD+ <=> 3-Oxodecanoyl-CoA + NADH + H+ (R04743, EC 1.1.1.35). Catalysed by 3-hydroxyacyl-CoA dehydrogenase: HFP57_14650.
16. 3-Oxodecanoyl-CoA <=> Octanoyl-CoA + Acetyl-CoA. Octanoyl-CoA + Acetyl-CoA <=> CoA + 3-Oxodecanoyl-CoA (R03778, EC 2.3.1.16). Catalysed by acetyl-CoA acyltransferase: HFP57_00840, HFP57_10635, HFP57_17700.
17. Octanoyl-CoA => trans-Oct-2-enoyl-CoA. Octanoyl-CoA + FAD <=> trans-Oct-2-enoyl-CoA + FADH2 (R03777, EC 1.3.8.7). Catalysed by acyl-CoA dehydrogenase: HFP57_01330, HFP57_07835, HFP57_10315, HFP57_10405, HFP57_10630, HFP57_17395.
18. trans-Oct-2-enoyl-CoA <=> (S)-3-Hydroxyoctanoyl-CoA. (S)-3-Hydroxyoctanoyl-CoA <=> trans-Oct-2-enoyl-CoA + H2O (R04746, EC 4.2.1.17). Catalysed by enoyl-CoA hydratase: HFP57_05730.
19. (S)-3-Hydroxyoctanoyl-CoA <=> 3-Oxooctanoyl-CoA. (S)-3-Hydroxyoctanoyl-CoA + NAD+ <=> 3-Oxooctanoyl-CoA + NADH + H+ (R04745, EC 1.1.1.35). Catalysed by 3-hydroxyacyl-CoA dehydrogenase: HFP57_14650.
20. 3-Oxooctanoyl-CoA <=> Hexanoyl-CoA + Acetyl-CoA. Hexanoyl-CoA + Acetyl-CoA <=> CoA + 3-Oxooctanoyl-CoA (R04747, EC 2.3.1.16). Catalysed by acetyl-CoA acyltransferase: HFP57_00840, HFP57_10635, HFP57_17700.
21. Hexanoyl-CoA => trans-Hex-2-enoyl-CoA. Hexanoyl-CoA + FAD <=> trans-Hex-2-enoyl-CoA + FADH2 (R04751, EC 1.3.8.1, 1.3.8.7). Catalysed by butyryl-CoA dehydrogenase: HFP57_14405; acyl-CoA dehydrogenase: HFP57_01330, HFP57_07835, HFP57_10315, HFP57_10405, HFP57_10630, HFP57_17395.
22. trans-Hex-2-enoyl-CoA <=> (S)-Hydroxyhexanoyl-CoA. (S)-Hydroxyhexanoyl-CoA <=> trans-Hex-2-enoyl-CoA + H2O (R04749, EC 4.2.1.17). Catalysed by enoyl-CoA hydratase: HFP57_05730.
23. (S)-Hydroxyhexanoyl-CoA <=> 3-Oxohexanoyl-CoA. (S)-Hydroxyhexanoyl-CoA + NAD+ <=> 3-Oxohexanoyl-CoA + NADH + H+ (R04748, EC 1.1.1.35). Catalysed by 3-hydroxyacyl-CoA dehydrogenase: HFP57_14650.
24. 3-Oxohexanoyl-CoA <=> Butanoyl-CoA + Acetyl-CoA. Acetyl-CoA + Butanoyl-CoA <=> CoA + 3-Oxohexanoyl-CoA (R01177, EC 2.3.1.16, 2.3.1.9). Catalysed by acetyl-CoA C-acetyltransferase: HFP57_02395, HFP57_02450, HFP57_05920, HFP57_14395, HFP57_14690; acetyl-CoA acyltransferase: HFP57_00840, HFP57_10635, HFP57_17700.
25. Butanoyl-CoA => Crotonoyl-CoA. Butanoyl-CoA + FAD <=> FADH2 + Crotonoyl-CoA (R01175, EC 1.3.8.1, 1.3.8.7). Catalysed by butyryl-CoA dehydrogenase: HFP57_14405; acyl-CoA dehydrogenase: HFP57_01330, HFP57_07835, HFP57_10315, HFP57_10405, HFP57_10630, HFP57_17395.
26. Crotonoyl-CoA <=> (S)-3-Hydroxybutanoyl-CoA. (S)-3-Hydroxybutanoyl-CoA <=> Crotonoyl-CoA + H2O (R03026, EC 4.2.1.17). Catalysed by enoyl-CoA hydratase: HFP57_05730.
27. (S)-3-Hydroxybutanoyl-CoA <=> Acetoacetyl-CoA. (S)-3-Hydroxybutanoyl-CoA + NAD+ <=> Acetoacetyl-CoA + NADH + H+ (R01975, EC 1.1.1.35). Catalysed by 3-hydroxyacyl-CoA dehydrogenase: HFP57_14650.
28. Acetoacetyl-CoA <=> Acetyl-CoA. 2 Acetyl-CoA <=> CoA + Acetoacetyl-CoA (R00238, EC 2.3.1.16, 2.3.1.9). Catalysed by acetyl-CoA C-acetyltransferase: HFP57_02395, HFP57_02450, HFP57_05920, HFP57_14395, HFP57_14690; acetyl-CoA acyltransferase: HFP57_00840, HFP57_10635, HFP57_17700.

[Further reactions]
  Hexadecanoic acid <=> Palmitoyl-CoA. ATP + Hexadecanoic acid + CoA <=> AMP + Palmitoyl-CoA + Diphosphate (R01280, EC 6.2.1.3). Catalysed by long-chain-fatty-acid---CoA ligase: HFP57_00730, HFP57_11395, HFP57_16405, HFP57_17370.
  Glutaryl-CoA => Crotonoyl-CoA. Glutaryl-CoA + FAD <=> FADH2 + Crotonoyl-CoA + CO2 (R02487, EC 1.3.8.6). Catalysed by glutaryl-CoA dehydrogenase: HFP57_14685.
  Primary alcohol <=> Aldehyde. Primary alcohol + NAD+ <=> Aldehyde + NADH + H+ (R00623, EC 1.1.1.1). Catalysed by S-(hydroxymethyl)glutathione dehydrogenase / alcohol dehydrogenase: HFP57_07825, HFP57_08565, HFP57_17390; alcohol dehydrogenase, propanol-preferring: HFP57_06995.
  Aldehyde <=> Fatty acid. Aldehyde + NAD+ + H2O <=> Fatty acid + NADH + H+ (R00631, EC 1.2.1.3). Catalysed by aldehyde dehydrogenase (NAD+): HFP57_16005, HFP57_17805.
  Fatty acid => omega-Hydroxy fatty acid. Fatty acid + Oxygen + 2 Reduced rubredoxin + 2 H+ <=> omega-Hydroxy fatty acid + 2 Oxidized rubredoxin + H2O (R01347, EC 1.14.15.3). Catalysed by alkane 1-monooxygenase: HFP57_08315.
  Oxidized rubredoxin => Reduced rubredoxin. 2 Reduced rubredoxin + NAD+ + H+ <=> 2 Oxidized rubredoxin + NADH (R02000, EC 1.18.1.3). Catalysed by 3-phenylpropionate/trans-cinnamate dioxygenase ferredoxin reductase component: HFP57_08455, HFP57_10600.
  Reduced rubredoxin + Alkane => Primary alcohol + Oxidized rubredoxin. Alkane + 2 Reduced rubredoxin + Oxygen + 2 H+ <=> 2 Oxidized rubredoxin + Primary alcohol + H2O (R02281, EC 1.14.15.3). Catalysed by alkane 1-monooxygenase: HFP57_08315.

[Modules complete in this genome]
  beta-Oxidation, acyl-CoA synthesis (M00086)
  beta-Oxidation (M00087)
